Tp6g34830 targets
Thellungiella parvula, PlantRegMap

Method: promoter scan with the factor's binding motif, no further support

Genes with the motif in their promoter (122):
Tp1g02690, Tp1g02760, Tp1g05830, Tp1g07320, Tp1g08210, Tp1g11360, Tp1g12460, Tp1g12600, Tp1g14740, Tp1g18330, Tp1g19310, Tp1g23340, Tp1g23930, Tp1g24920, Tp1g33680, Tp1g33840, Tp1g36990, Tp1g40270, Tp1g40840, Tp2g03500, Tp2g06610, Tp2g15860, Tp2g16680, Tp2g18580, Tp2g18710,
Tp2g19140, Tp2g29130, Tp3g01750, Tp3g03230, Tp3g03240, Tp3g05980, Tp3g06370, Tp3g10100, Tp3g15370, Tp3g17800, Tp3g17820, Tp3g17850, Tp3g17910, Tp3g21150, Tp3g21850, Tp3g29270, Tp3g29670, Tp3g33680, Tp3g33690, Tp3g33870, Tp3g33880, Tp3g33890, Tp4g01540, Tp4g07340, Tp4g11830,
Tp4g17660, Tp4g18880, Tp4g20350, Tp4g21150, Tp4g22090, Tp4g22100, Tp4g24530, Tp4g24670, Tp4g24890, Tp4g25620, Tp4g27270, Tp4g28780, Tp5g00380, Tp5g02000, Tp5g03020, Tp5g07460, Tp5g07800, Tp5g08400, Tp5g13060, Tp5g18690, Tp5g19910, Tp5g21460, Tp5g22580, Tp5g22650, Tp5g23620,
Tp5g26520, Tp5g28880, Tp5g29890, Tp5g30950, Tp6g00530, Tp6g02610, Tp6g03930, Tp6g05520, Tp6g05530, Tp6g05570, Tp6g06170, Tp6g11950, Tp6g14030, Tp6g14090, Tp6g14320, Tp6g15400, Tp6g18490, Tp6g20450, Tp6g20460, Tp6g21970, Tp6g25480, Tp6g25890, Tp6g28460, Tp6g28600, Tp6g29240,
Tp6g29260, Tp6g30570, Tp6g30870, Tp6g33730, Tp6g34180, Tp6g35170, Tp6g35340, Tp7g02280, Tp7g04090, Tp7g06840, Tp7g10310, Tp7g12340, Tp7g17750, Tp7g19990, Tp7g21100, Tp7g21110, Tp7g23140, Tp7g23310, Tp7g24000, Tp7g24980, Tp7g30770, Tp7g34310
